D-galactonate degradation in Erwinia billingiae Eb661

Class: Carbohydrate acid metabolism. Proteins placed by automatic annotation (unreviewed entries).

Sub-pathway: D-glyceraldehyde 3-phosphate and pyruvate from D-galactonate
Step 1 of 3: galactonate dehydratase (EC 4.2.1.6). Genes: dgoD (EbC_45570, D8MLR0)
  D-galactonate = 2-dehydro-3-deoxy-D-galactonate + H2O [RHEA:18649]
